L-serine biosynthesis in Muribaculum intestinale

Class: Amino-acid biosynthesis. Proteins placed by automatic annotation (unreviewed entries).

Sub-pathway: L-serine from 3-phospho-D-glycerate
Step 2 of 3: phosphoserine transaminase (EC 2.6.1.52). Genes: serC (A4V02_07560, A0A1B1SDI8)
  O-phospho-L-serine + 2-oxoglutarate = 3-phosphooxypyruvate + L-glutamate [RHEA:14329]
  4-(phosphooxy)-L-threonine + 2-oxoglutarate = (R)-3-hydroxy-2-oxo-4-phosphooxybutanoate + L-glutamate [RHEA:16573]
Step 3 of 3: phosphoserine phosphatase (EC 3.1.3.3). Genes: A4V02_02980 (A0A1B1S7L5)
  O-phospho-D-serine + H2O = D-serine + phosphate [RHEA:24873]
  O-phospho-L-serine + H2O = L-serine + phosphate [RHEA:21208]
